Isopentenyl diphosphate biosynthesis via mevalonate pathway in Rhodotorula diobovata

Class: Isoprenoid biosynthesis. Proteins placed by automatic annotation (unreviewed entries).

Sub-pathway: isopentenyl diphosphate from (R)-mevalonate
Step 1 of 3: mevalonate kinase (EC 2.7.1.36). Genes: DMC30DRAFT_420567 (A0A5C5G7K2)
  (R)-mevalonate + ATP = (R)-5-phosphomevalonate + ADP + H(+) [RHEA:17065]
Step 2 of 3: phosphomevalonate kinase (EC 2.7.4.2). Genes: DMC30DRAFT_199013 (A0A5C5FXI9)
  (R)-5-phosphomevalonate + ATP = (R)-5-diphosphomevalonate + ADP [RHEA:16341]
Step 3 of 3: diphosphomevalonate decarboxylase (EC 4.1.1.33). Genes: DMC30DRAFT_411096 (A0A5C5G2G7)
  (R)-5-diphosphomevalonate + ATP = isopentenyl diphosphate + ADP + CO2 + phosphate [RHEA:23732]
